Solute transport > carrier-mediated transport > MFS superfamily > phosphate transporter (PHT4)
Oryza sativa Kitaake, MapMan bin assignment (PLAZA 5.0)

Identifier: 24.2.2.7
Parent bin: Solute transport > carrier-mediated transport > MFS superfamily

Genes assigned to this bin (7):
- OsKitaake01g127200
- OsKitaake01g402300
- OsKitaake05g182100
- OsKitaake09g194700
- OsKitaake09g207000
- OsKitaake11g059100
- OsKitaake12g056400
